L-leucine biosynthesis in Desulfonema ishimotonii

Class: Amino-acid biosynthesis. Proteins placed by automatic annotation (unreviewed entries).

Sub-pathway: L-leucine from 3-methyl-2-oxobutanoate
Step 1 of 4: 2-isopropylmalate synthase (EC 2.3.3.13). Genes: leuA (DENIS_0958, A0A401FST7)
  3-methyl-2-oxobutanoate + acetyl-CoA + H2O = (2S)-2-isopropylmalate + CoA + H(+) [RHEA:21524]
Step 2 of 4: 3-isopropylmalate dehydratase (EC 4.2.1.33). Genes: leuD (DENIS_3171, A0A401FYX9), leuC (DENIS_3170, A0A401FZ01)
  (2R,3S)-3-isopropylmalate = (2S)-2-isopropylmalate [RHEA:32287]
Step 4 of 4: branched-chain-amino-acid transaminase (EC 2.6.1.42). Genes: DENIS_4140 (A0A401G1R9)
  L-isoleucine + 2-oxoglutarate = (S)-3-methyl-2-oxopentanoate + L-glutamate [RHEA:24801]
  L-leucine + 2-oxoglutarate = 4-methyl-2-oxopentanoate + L-glutamate [RHEA:18321]
  L-valine + 2-oxoglutarate = 3-methyl-2-oxobutanoate + L-glutamate [RHEA:24813]
